Thiamine metabolism in unclassified Parabacteroides (metagenomic species pangenome msp_0316)
Subsystem of Gut microbiome atlas model msp_0316, a genome-scale metabolic model of unclassified Parabacteroides (metagenomic species pangenome msp_0316). It holds 7 reactions.
The model file names no subsystems; reactions are grouped by the subsystem or pathway that their identifiers have in BiGG, VMH, KEGG or MetaCyc, so a group may be only a fragment of its pathway.

1. ATP:4-amino-5-hydroxymethyl-2-methylpyrimidine 5-phosphotransferase (rxn02484), EC 2.7.1.49
   ATP + Toxopyrimidine → ADP + 4-Amino-5-phosphomethyl-2-methylpyrimidine  (cytosol)

2. ATP:4-amino-2-methyl-5-phosphomethylpyrimidine phosphotransferase (rxn03108), EC 2.7.4.7
   ATP + 4-Amino-5-phosphomethyl-2-methylpyrimidine ⇌ ADP + 4-Amino-2-methyl-5-diphosphomethylpyrimidine  (cytosol)

3. 2-Methyl-4-amino-5-hydroxymethylpyrimidine-diphosphate:4-methyl-5- (rxn02305), EC 2.5.1.3
   H+ + 4-Methyl-5--2-phosphoethyl-thiazole + 4-Amino-2-methyl-5-diphosphomethylpyrimidine ⇌ PPi + Thiamine phosphate  (cytosol)

4. ATP:thiamin-phosphate phosphotransferase (rxn00438), EC 2.7.4.16
   ATP + Thiamine phosphate ⇌ ADP + TPP  (cytosol)

5. Thiamin diphosphate phosphohydrolase (rxn00436), EC 3.6.1.15
   H2O + TPP → Phosphate + H+ + Thiamine phosphate  (cytosol)

6. thiamin phosphatase, extracellular (rxn01539), EC 3.1.3.-, 3.1.3.2
   H2O + Thiamine phosphate → Phosphate + H+ + Thiamin  (cytosol)

7. 1-Deoxy-D-xylulose-5-phosphate pyruvate-lyase (carboxylating) (rxn03909), EC 2.2.1.7
   Pyruvate + H+ + Glyceraldehyde3-phosphate → CO2 + 1-deoxy-D-xylulose5-phosphate  (cytosol)